A KEGG organism pathway
Organism: Trachypithecus francoisi (Francois's langur) (Eukaryotes > Animals > Mammals > Primates)
The steps and any description are KEGG's general ones. This genome's genes are matched to them by orthology.

Genes:
- CFTR (117072767): cystic fibrosis transmembrane conductance regulator [K05031; EC 5.6.1.6]
- ABCC8 (117081714): ATP-binding cassette sub-family C member 8 isoform X1 [K05032]
- ABCC9 (117090399): LOW QUALITY PROTEIN: ATP-binding cassette sub-family C member 9 [K05033]
- ABCA1 (117098885): phospholipid-transporting ATPase ABCA1 isoform X1 [K05641]
- ABCA2 (117099123): LOW QUALITY PROTEIN: ATP-binding cassette sub-family A member 2 [K05642]
- 117087517: ATP-binding cassette sub-family A member 3-like [K05643]
- ABCA3 (117097795): ATP-binding cassette sub-family A member 3 isoform X1 [K05643]
- ABCA4 (117074371): retinal-specific phospholipid-transporting ATPase ABCA4 isoform X1 [K05644]
- ABCA7 (117075806): LOW QUALITY PROTEIN: phospholipid-transporting ATPase ABCA7 [K05645]
- ABCA12 (117094567): ATP-binding cassette sub-family A member 12 [K05646]
- ABCA13 (117072238): ATP-binding cassette sub-family A member 13 [K05647]
- ABCA5 (117066594): ATP-binding cassette sub-family A member 5 isoform X1 [K05648]
- ABCA6 (117066597): ATP-binding cassette sub-family A member 6 isoform X1 [K05649]
- ABCA8 (117066596): ATP-binding cassette sub-family A member 8 isoform X1 [K05650]
- ABCA9 (117066595): ATP-binding cassette sub-family A member 9 isoform X1 [K05651]
- TAP1 (117087011): antigen peptide transporter 1 isoform X1 [K05653; EC 7.4.2.14]
- TAP2 (117087012): antigen peptide transporter 2 isoform X1 [K05654; EC 7.4.2.14]
- ABCB8 (117072835): mitochondrial potassium channel ATP-binding subunit isoform X1 [K05655]
- ABCB9 (117089230): ATP-binding cassette sub-family B member 9 [K05656]
- ABCB10 (117076708): ATP-binding cassette sub-family B member 10, mitochondrial isoform X1 [K05657]
- ABCB1 (117073247): ATP-dependent translocase ABCB1 [K05658; EC 7.6.2.2]
- ABCB4 (117072398): phosphatidylcholine translocator ABCB4 isoform X1 [K05659; EC 7.6.2.2]
- ABCB5 (117072666): ATP-binding cassette sub-family B member 5 [K05660]
- ABCB6 (117094491): ATP-binding cassette sub-family B member 6, mitochondrial isoform X1 [K05661]
- ABCB7 (117077274): LOW QUALITY PROTEIN: ATP-binding cassette sub-family B member 7, mitochondrial [K05662]
- ABCB11 (117094897): bile salt export pump [K05664]
- ABCC1 (117097611): multidrug resistance-associated protein 1 [K05665; EC 7.6.2.3]
- ABCC2 (117068635): canalicular multispecific organic anion transporter 1 [K05666]
- ABCC3 (117067232): canalicular multispecific organic anion transporter 2 isoform X1 [K05667]
- ABCC5 (117083808): multidrug resistance-associated protein 5 isoform X1 [K05668]
- ABCC6 (117097608): multidrug resistance-associated protein 6 isoform X1 [K05669]
- 117095597: multidrug resistance-associated protein 1-like isoform X1 [K05670]
- ABCC11 (117087752): ATP-binding cassette sub-family C member 11 [K05671]
- ABCC12 (117087751): multidrug resistance-associated protein 9 isoform X1 [K05672]
- ABCC4 (117063605): multidrug resistance-associated protein 4 [K05673]
- ABCC10 (117087261): multidrug resistance-associated protein 7 isoform X1 [K05674]
- ABCD1 (117078183): LOW QUALITY PROTEIN: ATP-binding cassette sub-family D member 1 [K05675; EC 7.6.2.4]
- ABCD2 (117090289): ATP-binding cassette sub-family D member 2 isoform X1 [K05676; EC 7.6.2.4]
- ABCD3 (117076733): ATP-binding cassette sub-family D member 3 isoform X1 [K05677; EC 7.6.2.4]
- ABCD4 (117069343): LOW QUALITY PROTEIN: ATP-binding cassette sub-family D member 4 [K05678; EC 7.6.2.8]
- ABCG1 (117095821): ATP-binding cassette sub-family G member 1 isoform X1 [K05679]
- ABCG4 (117080644): ATP-binding cassette sub-family G member 4 isoform X1 [K05680]
- ABCG2 (117085334): broad substrate specificity ATP-binding cassette transporter ABCG2 [K05681]
- ABCG5 (117062387): ATP-binding cassette sub-family G member 5 isoform X1 [K05683]
- ABCG8 (117062385): ATP-binding cassette sub-family G member 8 isoform X1 [K05684]
- DEFB1 (117063678): beta-defensin 1 [K23125]

This pathway is ABC transporters - Trachypithecus francoisi (Francois's langur).
KEGG pathway tfn02010
Class: Environmental Information Processing > Membrane transport
